Organism: Amborella trichopoda
Source: MapMan bin assignment (PLAZA 5.0)

Genes assigned to this bin (1):
- ATR0584G141

MapMan bin: Protein translocation > chloroplast > inner envelope TIC translocation system > translocation channel (Tic110)
Identifier: 23.1.3.2
Parent bin: Protein translocation > chloroplast > inner envelope TIC translocation system
